Organism: Coprinopsis marcescibilis. Proteins placed by automatic annotation (unreviewed entries).

Sub-pathway: malonyl-CoA from acetyl-CoA
Step 1 of 1: biotin carboxylase (EC 6.3.4.14); acetyl-CoA carboxylase (EC 6.4.1.2). Genes: FA15DRAFT_752548 (A0A5C3L9P6)
  N(6)-biotinyl-L-lysyl-[protein] + hydrogencarbonate + ATP = N(6)-carboxybiotinyl-L-lysyl-[protein] + ADP + phosphate + H(+) [RHEA:13501]
  hydrogencarbonate + acetyl-CoA + ATP = malonyl-CoA + ADP + phosphate + H(+) [RHEA:11308]

Pathway: malonyl-CoA biosynthesis (lipid metabolism) in Coprinopsis marcescibilis.
